AGORA2 Streptococcus equi subsp zooepidemicus ATCC 35246: Peptide metabolism
Organism: Streptococcus equi subsp zooepidemicus ATCC 35246
18 reactions and 3 genes.

1. Hydrolysis of L-alanyl-L-aspartate, EC 3.4.11.23
   L-alanyl-L-aspartate + H2O ⇌ L-alanine + L-aspartate  (cytosol)
   Genes: (SESEC_RS03370 or SESEC_RS03375) or SESEC_RS01745
   MetaNetX MNXR63966

2. Hydrolysis of L-alanyl-L-glutamine, EC 3.4.11.23
   L-alanyl-L-glutamine + H2O ⇌ L-alanine + L-glutamine  (cytosol)
   Genes: (SESEC_RS03370 or SESEC_RS03375) or SESEC_RS01745
   MetaNetX MNXR63967

3. Hydrolysis of L-alanyl-L-glutamate, EC 3.4.11.23
   L-alanyl-L-glutamate + H2O ⇌ L-alanine + L-glutamate  (cytosol)
   Genes: (SESEC_RS03370 or SESEC_RS03375) or SESEC_RS01745
   MetaNetX MNXR46338

4. Hydrolysis of L-alanylglycine, EC 3.4.11.23
   L-alanylglycine + H2O ⇌ L-alanine + Glycine  (cytosol)
   Genes: (SESEC_RS03370 or SESEC_RS03375) or SESEC_RS01745
   MetaNetX MNXR63968

5. Hydrolysis of L-alanyl-L-histidine, EC 3.4.11.23
   L-alanyl-L-histidine + H2O ⇌ L-alanine + L-histidine  (cytosol)
   Genes: (SESEC_RS03375 or SESEC_RS03370) or SESEC_RS01745
   MetaNetX MNXR63969

6. Hydrolysis of L-alanyl-L-leucine, EC 3.4.11.23
   L-alanyl-L-leucine + H2O ⇌ L-alanine + L-leucine  (cytosol)
   Genes: (SESEC_RS03375 or SESEC_RS03370) or SESEC_RS01745
   MetaNetX MNXR14387

7. Hydrolysis of L-alanyl-L-threonine, EC 3.4.11.23
   L-alanyl-L-threonine + H2O ⇌ L-alanine + L-threonine  (cytosol)
   Genes: (SESEC_RS03370 or SESEC_RS03375) or SESEC_RS01745
   MetaNetX MNXR80879

8. Hydrolysis of L-methionyl-L-alanine, EC 3.4.11.23
   H2O + L-methionyl-L-alanine ⇌ L-alanine + L-methionine  (cytosol)
   Genes: (SESEC_RS03375 or SESEC_RS03370) or SESEC_RS01745
   MetaNetX MNXR80876

9. Hydrolysis of Glycyl-L-methionine, EC 3.4.11.23
   Glycyl-L-methionine + H2O ⇌ Glycine + L-methionine  (cytosol)
   Genes: (SESEC_RS03375 or SESEC_RS03370) or SESEC_RS01745
   MetaNetX MNXR63965

10. Hydrolysis of Glycyl-L-asparagine, EC 3.4.11.23
   Glycyl-L-asparagine + H2O ⇌ L-asparagine + Glycine  (cytosol)
   Genes: (SESEC_RS03370 or SESEC_RS03375) or SESEC_RS01745
   MetaNetX MNXR63971

11. Hydrolysis of Glycyl-L-aspartate, EC 3.4.11.23
   Glycyl-L-aspartate + H2O ⇌ L-aspartate + Glycine  (cytosol)
   Genes: (SESEC_RS03370 or SESEC_RS03375) or SESEC_RS01745
   MetaNetX MNXR63975

12. Hydrolysis of Glycyl-L-glutamine, EC 3.4.11.23
   Glycyl-L-glutamine + H2O ⇌ L-glutamine + Glycine  (cytosol)
   Genes: (SESEC_RS03370 or SESEC_RS03375) or SESEC_RS01745
   MetaNetX MNXR63972

13. Hydrolysis of Glycyl-L-glutamate, EC 3.4.11.23
   Glycyl-L-glutamate + H2O ⇌ L-glutamate + Glycine  (cytosol)
   Genes: (SESEC_RS03375 or SESEC_RS03370) or SESEC_RS01745
   MetaNetX MNXR63973

14. Hydrolysis of Glycylleucine, EC 3.4.11.2
   Glycylleucine + H2O ⇌ Glycine + L-leucine  (cytosol)
   Genes: (SESEC_RS03370 or SESEC_RS03375) or SESEC_RS01745
   MetaNetX MNXR100349

15. Hydrolysis of Glycylphenylalanine, EC 3.4.11.2
   Glycylphenylalanine + H2O ⇌ Glycine + L-phenylalanine  (cytosol)
   Genes: (SESEC_RS03375 or SESEC_RS03370) or SESEC_RS01745
   MetaNetX MNXR100357

16. Hydrolysis of Prolylglycine, EC 3.4.13.18
   Glycylproline + H2O ⇌ Glycine + L-proline  (cytosol)
   Genes: (SESEC_RS03370 or SESEC_RS03375) or SESEC_RS01745
   MetaNetX MNXR100360

17. Hydrolysis of Glycyl-L-tyrosine, EC 3.4.11.23
   Glycyl-L-tyrosine + H2O ⇌ Glycine + L-tyrosine  (cytosol)
   Genes: (SESEC_RS03375 or SESEC_RS03370) or SESEC_RS01745
   MetaNetX MNXR29607

18. Gly-Cys aminopeptidase
   Gly-Cys + H2O → L-cysteine + Glycine  (cytosol)
   Genes: (SESEC_RS03375 or SESEC_RS03370) or SESEC_RS01745
   MetaNetX MNXR29604